One subsystem of AGORA2 Aminivibrio pyruvatiphilus DSM 25964, a genome-scale metabolic model of Aminivibrio pyruvatiphilus DSM 25964, version 2.01: 113 reactions and 18 genes.

- 14-methyl-hexa-decanoyl-ACP + CoA <=> acyl carrier protein + fa12coa,Anteiso-C17:0 CoA Anteisoheptadecanoyl-CoA in the cytosol. 14-methyl-hexa-decanoyl-ACP[acyl-carrier-protein] transferase (EC 2.3.1.180), encoded by Aminivibrio_pyruvatiphilus_DSM_25964__.RAST.CDS.933. MetaNetX MNXR53361.
- 2-methylbutanoyl-CoA(4-) + acyl carrier protein <=> 2-methylbutanoyl-ACP,2-methylbutyryl-ACP + CoA in the cytosol. 2-methylbutanoyl-CoA[acyl-carrier-protein] transferase (EC 2.3.1.180), encoded by Aminivibrio_pyruvatiphilus_DSM_25964__.RAST.CDS.933. MetaNetX MNXR53357.
- 12-methyl-tetra-decanoyl-ACP + CoA <=> acyl carrier protein + fa4coa,Anteiso-C15:0 CoA Anteisopentadecanoyl-CoA in the cytosol. 12-methyl-tetra-decanoyl-ACP[acyl-carrier-protein] transferase (EC 2.3.1.180), encoded by Aminivibrio_pyruvatiphilus_DSM_25964__.RAST.CDS.933. MetaNetX MNXR53360.
- acyl carrier protein + isobutyryl-CoA(4-) <=> 2-methylpropionyl-ACP,isobutyryl-ACP + CoA in the cytosol. 2-methylpropionyl-CoA[acyl-carrier-protein] transferase (EC 2.3.1.180), encoded by Aminivibrio_pyruvatiphilus_DSM_25964__.RAST.CDS.933. MetaNetX MNXR53359.
- 14-methyl-pentadecanoyl-ACP + CoA <=> acyl carrier protein + fa6coa,Iso-C16:0 CoA Isohexadecanoyl-CoA in the cytosol. 14-methyl-pentadecanoyl-ACP[acyl-carrier-protein] transferase (EC 2.3.1.180), encoded by Aminivibrio_pyruvatiphilus_DSM_25964__.RAST.CDS.933. MetaNetX MNXR53365.
- 15-methyl-hexa-decanoyl-ACP + CoA <=> acyl carrier protein + fa11coa, Iso-C17:0 CoA Isoheptadecanoyl-CoA in the cytosol. 15-methyl-hexa-decanoyl-ACP[acyl-carrier-protein] transferase (EC 2.3.1.180), encoded by Aminivibrio_pyruvatiphilus_DSM_25964__.RAST.CDS.933. MetaNetX MNXR53363.
- 13-methyl-tetra-decanoyl-ACP + CoA <=> acyl carrier protein + fa3coa,Iso-C15:0 CoA Isopentadecanoyl-CoA in the cytosol. 13-methyl-tetra-decanoyl-ACP[acyl-carrier-protein] transferase (EC 2.3.1.180), encoded by Aminivibrio_pyruvatiphilus_DSM_25964__.RAST.CDS.933. MetaNetX MNXR53362.
- 12-methyl-tridecanoyl-ACP + CoA <=> acyl carrier protein + fa1coa,Iso-C14:0 CoA Isotetradecanoyl-CoA in the cytosol. 12-methyl-tridecanoyl-ACP[acyl-carrier-protein] transferase (EC 2.3.1.180), encoded by Aminivibrio_pyruvatiphilus_DSM_25964__.RAST.CDS.933. MetaNetX MNXR53364.
- acyl carrier protein + Isovaleryl-CoA <=> 3-methylbutanoyl-ACP,isovaleryl-ACP + CoA in the cytosol. 3-methylbutanoyl-CoA[acyl-carrier-protein] transferase (EC 2.3.1.180), encoded by Aminivibrio_pyruvatiphilus_DSM_25964__.RAST.CDS.933. MetaNetX MNXR53358.
- CoA + Palmitoyl-ACP (n-C16:0ACP) <=> acyl carrier protein + Palmitoyl-CoA (n-C16:0CoA) in the cytosol. hexadecanoyl-ACP[acyl-carrier-protein] transferase (EC 2.3.1.180), encoded by Aminivibrio_pyruvatiphilus_DSM_25964__.RAST.CDS.933. MetaNetX MNXR78083.
- CoA + Octadecanoyl-ACP (n-C18:0ACP) <=> acyl carrier protein + Stearoyl-CoA (n-C18:0CoA) in the cytosol. stearyl-ACP[acyl-carrier-protein] transferase (EC 2.3.1.180), encoded by Aminivibrio_pyruvatiphilus_DSM_25964__.RAST.CDS.933. MetaNetX MNXR53368.
- CoA + Myristoyl-ACP (n-C14:0ACP) <=> acyl carrier protein + Tetradecanoyl-CoA (n-C14:0CoA) in the cytosol. tetradecanoyl-ACP[acyl-carrier-protein] transferase (EC 2.3.1.180), encoded by Aminivibrio_pyruvatiphilus_DSM_25964__.RAST.CDS.933. MetaNetX MNXR53366.
- 1-tetradecanoyl-sn-glycerol 3-phosphate + Tetradecanoyl-CoA (n-C14:0CoA) => CoA + 1,2-ditetradecanoyl-sn-glycerol 3-phosphate in the cytosol. myristoyl-1-acylglycerol-3-phosphate O-acyltransferase (EC 2.3.1.51), encoded by Aminivibrio_pyruvatiphilus_DSM_25964__.RAST.CDS.957. MetaNetX MNXR94333.
- CTP + H+ + 1,2-ditetradecanoyl-sn-glycerol 3-phosphate => CDP-1,2-ditetradecanoylglycerol + Diphosphate in the cytosol. CDP-diacylglycerol synthetase (n-C14:0) (EC 2.7.7.41), encoded by Aminivibrio_pyruvatiphilus_DSM_25964__.RAST.CDS.2856. MetaNetX MNXR82152.
- CDP-1,2-ditetradecanoylglycerol + Glycerol 3-phosphate => CMP + H+ + Phosphatidylglycerophosphate (ditetradecanoyl, n-C14:0) in the cytosol. Phosphatidylglycerol synthase (n-C14:0) (EC 2.7.8.5), encoded by Aminivibrio_pyruvatiphilus_DSM_25964__.RAST.CDS.347. MetaNetX MNXR69693.
- H2O + Phosphatidylglycerophosphate (ditetradecanoyl, n-C14:0) => Phosphatidylglycerol (ditetradecanoyl, n-C14:0) + phosphate in the cytosol. phosphatidylglycerol phosphate phosphatase (n-C14:0) (EC 3.1.3.27), encoded by Aminivibrio_pyruvatiphilus_DSM_25964__.RAST.CDS.2043. MetaNetX MNXR94243.
- 2 Phosphatidylglycerol (ditetradecanoyl, n-C14:0) <=> cardiolipin (tetratetradecanoyl, n-C14:0) + Glycerol in the cytosol. myristoyl-cardiolipin synthase (EC 2.7.8.-), encoded by Aminivibrio_pyruvatiphilus_DSM_25964__.RAST.CDS.2717 or Aminivibrio_pyruvatiphilus_DSM_25964__.RAST.CDS.1643. MetaNetX MNXR94338.
- 2 Phosphatidylglycerol (dihexadecanoyl, n-C16:0) <=> cardiolipin (tetrahexadecanoyl, n-C16:0) + Glycerol in the cytosol. palmitoyl-cardiolipin synthase (EC 2.7.8.-), encoded by Aminivibrio_pyruvatiphilus_DSM_25964__.RAST.CDS.2717 or Aminivibrio_pyruvatiphilus_DSM_25964__.RAST.CDS.1643. MetaNetX MNXR80553.
- 2 Phosphatidylglycerol (dioctadecanoyl, n-C18:0) <=> cardiolipin (tetraoctadecanoyl, n-C18:0) + Glycerol in the cytosol. stearoyl-cardiolipin synthase (EC 2.7.8.-), encoded by Aminivibrio_pyruvatiphilus_DSM_25964__.RAST.CDS.2717 or Aminivibrio_pyruvatiphilus_DSM_25964__.RAST.CDS.1643. MetaNetX MNXR80555.
- 2 Phosphatidylglycerol (12-methyl-tetradecanoyl, anteiso-C15) <=> cardiolipin (12-methyl-tetradecanoyl, anteiso-C15) + Glycerol in the cytosol. anteisopentadecanoyl-cardiolipin synthase (EC 2.7.8.-), encoded by Aminivibrio_pyruvatiphilus_DSM_25964__.RAST.CDS.1643 or Aminivibrio_pyruvatiphilus_DSM_25964__.RAST.CDS.2717. MetaNetX MNXR80560.
- 2 Phosphatidylglycerol (14-methyl-hexadecanoyl, anteiso-C17) <=> cardiolipin (14-methyl-hexadecanoyl, anteiso-C17) + Glycerol in the cytosol. anteisoheptadecanoyl-cardiolipin synthase (EC 2.7.8.-), encoded by Aminivibrio_pyruvatiphilus_DSM_25964__.RAST.CDS.1643 or Aminivibrio_pyruvatiphilus_DSM_25964__.RAST.CDS.2717. MetaNetX MNXR80557.
- 2 Phosphatidylglycerol (12-methyltridecanoyl, iso-C14) <=> cardiolipin (12-methyl-tridecanoyl, iso-C14) + Glycerol in the cytosol. isotetradecanoyl-cardiolipin synthase (EC 2.7.8.-), encoded by Aminivibrio_pyruvatiphilus_DSM_25964__.RAST.CDS.2717 or Aminivibrio_pyruvatiphilus_DSM_25964__.RAST.CDS.1643. MetaNetX MNXR80558.
- 2 Phosphatidylglycerol (13-methyltetradecanoyl, iso-C15) <=> cardiolipin (13-methyl-tetradecanoyl, iso-C15) + Glycerol in the cytosol. isopentadecanoyl-cardiolipin synthase (EC 2.7.8.-), encoded by Aminivibrio_pyruvatiphilus_DSM_25964__.RAST.CDS.2717 or Aminivibrio_pyruvatiphilus_DSM_25964__.RAST.CDS.1643. MetaNetX MNXR80559.
- 2 Phosphatidylglycerol (14-methylpentadecanoyl, iso-C16) <=> cardiolipin (14-methyl-pentadecanoyl, iso-C16) + Glycerol in the cytosol. isohexadecanoyl-cardiolipin synthase (EC 2.7.8.-), encoded by Aminivibrio_pyruvatiphilus_DSM_25964__.RAST.CDS.2717 or Aminivibrio_pyruvatiphilus_DSM_25964__.RAST.CDS.1643. MetaNetX MNXR80561.
- 2 Phosphatidylglycerol (15-methyl-hexadecanoyl, iso-C17) <=> cardiolipin (15-methyl-hexadecanoyl, iso-C17) + Glycerol in the cytosol. isoheptadecanoyl-cardiolipin synthase (EC 2.7.8.-), encoded by Aminivibrio_pyruvatiphilus_DSM_25964__.RAST.CDS.2717 or Aminivibrio_pyruvatiphilus_DSM_25964__.RAST.CDS.1643. MetaNetX MNXR80556.
- Glycerol + NAD+ => glycerone + H+ + NADH in the cytosol. Glycerol dehydrogenase (EC 1.1.1.6), encoded by Aminivibrio_pyruvatiphilus_DSM_25964__.RAST.CDS.2560. MetaNetX MNXR69172.
- 1-octadecanoyl-sn-glycerol 3-phosphate + Stearoyl-CoA (n-C18:0CoA) => CoA + 1,2-dioctadecanoyl-sn-glycerol 3-phosphate in the cytosol. stearoyl-1-acylglycerol-3-phosphate O-acyltransferase (EC 2.3.1.51), encoded by Aminivibrio_pyruvatiphilus_DSM_25964__.RAST.CDS.957. MetaNetX MNXR94334.
- CTP + H+ + 1,2-dioctadecanoyl-sn-glycerol 3-phosphate => CDP-1,2-dioctadecanoylglycerol + Diphosphate in the cytosol. CDP-diacylglycerol synthetase (n-C18:0) (EC 2.7.7.41), encoded by Aminivibrio_pyruvatiphilus_DSM_25964__.RAST.CDS.2856. MetaNetX MNXR82154.
- CDP-1,2-dioctadecanoylglycerol + Glycerol 3-phosphate => CMP + H+ + Phosphatidylglycerophosphate (dioctadecanoyl, n-C18:0) in the cytosol. Phosphatidylglycerol synthase (n-C18:0) (EC 2.7.8.5), encoded by Aminivibrio_pyruvatiphilus_DSM_25964__.RAST.CDS.347. MetaNetX MNXR69698.
- H2O + Phosphatidylglycerophosphate (dioctadecanoyl, n-C18:0) => Phosphatidylglycerol (dioctadecanoyl, n-C18:0) + phosphate in the cytosol. phosphatidylglycerol phosphate phosphatase (n-C18:0) (EC 3.1.3.27), encoded by Aminivibrio_pyruvatiphilus_DSM_25964__.RAST.CDS.2043. MetaNetX MNXR69686.
- CDP-1,2-dioctadecanoylglycerol + L-serine => CMP + H+ + phosphatidylserine (dioctadecanoyl, n-C18:0) in the cytosol. Phosphatidylserine syntase (n-C18:0) (EC 2.7.8.8), no gene assigned. MetaNetX MNXR69817.
- H+ + phosphatidylserine (dioctadecanoyl, n-C18:0) => CO2 + phosphatidylethanolamine (dioctadecanoyl, n-C18:0) in the cytosol. Phosphatidylserine decarboxylase (n-C18:0) (EC 4.1.1.65), encoded by Aminivibrio_pyruvatiphilus_DSM_25964__.RAST.CDS.2577 or Aminivibrio_pyruvatiphilus_DSM_25964__.RAST.CDS.2901. MetaNetX MNXR69806.
- 1-hexadecanoyl-sn-glycerol 3-phosphate + Palmitoyl-CoA (n-C16:0CoA) => CoA + 1,2-dihexadecanoyl-sn-glycerol 3-phosphate in the cytosol. palmitoyl-1-acylglycerol-3-phosphate O-acyltransferase (EC 2.3.1.51), encoded by Aminivibrio_pyruvatiphilus_DSM_25964__.RAST.CDS.957. MetaNetX MNXR94332.
- CTP + H+ + 1,2-dihexadecanoyl-sn-glycerol 3-phosphate => CDP-1,2-dihexadecanoylglycerol + Diphosphate in the cytosol. CDP-diacylglycerol synthetase (n-C16:0) (EC 2.7.7.41), encoded by Aminivibrio_pyruvatiphilus_DSM_25964__.RAST.CDS.2856. MetaNetX MNXR82153.
- CDP-1,2-dihexadecanoylglycerol + Glycerol 3-phosphate => CMP + H+ + Phosphatidylglycerophosphate (dihexadecanoyl, n-C16:0) in the cytosol. Phosphatidylglycerol synthase (n-C16:0) (EC 2.7.8.5), encoded by Aminivibrio_pyruvatiphilus_DSM_25964__.RAST.CDS.347. MetaNetX MNXR69695.
- H2O + Phosphatidylglycerophosphate (dihexadecanoyl, n-C16:0) => Phosphatidylglycerol (dihexadecanoyl, n-C16:0) + phosphate in the cytosol. phosphatidylglycerol phosphate phosphatase (n-C16:0) (EC 3.1.3.27), encoded by Aminivibrio_pyruvatiphilus_DSM_25964__.RAST.CDS.2043. MetaNetX MNXR69683.
- 1-isotetradecanoyl-sn-glycerol 3-phosphate (12-methyl-tridecanoyl, iso-C14) + fa1coa,Iso-C14:0 CoA Isotetradecanoyl-CoA => CoA + H+ + 1,2-diisotetradecanoyl-sn-glycerol 3-phosphate (12-methyl-tridecanoyl, iso-C14) in the cytosol. isotetradecanoyl-1-acylglycerol-3-phosphate O-acyltransferase (EC 2.3.1.51), encoded by Aminivibrio_pyruvatiphilus_DSM_25964__.RAST.CDS.957. MetaNetX MNXR28673.
- CTP + H+ + 1,2-diisotetradecanoyl-sn-glycerol 3-phosphate (12-methyl-tridecanoyl, iso-C14) => CDP-1,2-diisotetradecanoylglycerol (12-methyl-tridecanoyl, iso-C14) + Diphosphate in the cytosol. isotetradecanoyl-phosphatidate cytidylyltransferase (EC 2.7.7.41), encoded by Aminivibrio_pyruvatiphilus_DSM_25964__.RAST.CDS.2856. MetaNetX MNXR80503.
- CDP-1,2-diisotetradecanoylglycerol (12-methyl-tridecanoyl, iso-C14) + Glycerol 3-phosphate => CMP + H+ + Phosphatidylglycerophosphate (12-methyltridecanoyl, iso-C14) in the cytosol. isotetradecanoyl-CDPdiacylglycerolsn-glycerol-3-phosphate 3-phosphatidyltransferase (EC 2.7.8.5), encoded by Aminivibrio_pyruvatiphilus_DSM_25964__.RAST.CDS.347. MetaNetX MNXR28718.
- H2O + Phosphatidylglycerophosphate (12-methyltridecanoyl, iso-C14) => Phosphatidylglycerol (12-methyltridecanoyl, iso-C14) + phosphate in the cytosol. isotetradecanoyl-Phosphatidylglycerophosphate phosphohydrolase (EC 3.1.3.27), encoded by Aminivibrio_pyruvatiphilus_DSM_25964__.RAST.CDS.2043. MetaNetX MNXR28724.
- Glycerol 3-phosphate + H+ + fa1coa,Iso-C14:0 CoA Isotetradecanoyl-CoA => 1-isotetradecanoyl-sn-glycerol 3-phosphate (12-methyl-tridecanoyl, iso-C14) + CoA in the cytosol. isotetradecanoyl-glycerol-3-phosphate O-acyltransferase (EC 2.3.1.15), encoded by Aminivibrio_pyruvatiphilus_DSM_25964__.RAST.CDS.1878 and Aminivibrio_pyruvatiphilus_DSM_25964__.RAST.CDS.936. MetaNetX MNXR28664.
- 1-isopentadecanoyl-sn-glycerol 3-phosphate (13-methyl-tetradecanoyl, iso-C15) + fa3coa,Iso-C15:0 CoA Isopentadecanoyl-CoA => CoA + H+ + 1,2-diisopentadecanoyl-sn-glycerol 3-phosphate (13-methyl-tetradecanoyl, iso-C15) in the cytosol. isopentadecanoyl-1-acylglycerol-3-phosphate O-acyltransferase (EC 2.3.1.51), encoded by Aminivibrio_pyruvatiphilus_DSM_25964__.RAST.CDS.957. MetaNetX MNXR28674.
- CTP + H+ + 1,2-diisopentadecanoyl-sn-glycerol 3-phosphate (13-methyl-tetradecanoyl, iso-C15) => CDP-1,2-diisopentadecanoylglycerol (13-methyl-tetradecanoyl, iso-C15) + Diphosphate in the cytosol. isopentadecanoyl-phosphatidate cytidylyltransferase (EC 2.7.7.41), encoded by Aminivibrio_pyruvatiphilus_DSM_25964__.RAST.CDS.2856. MetaNetX MNXR80504.
- CDP-1,2-diisopentadecanoylglycerol (13-methyl-tetradecanoyl, iso-C15) + Glycerol 3-phosphate => CMP + H+ + Phosphatidylglycerophosphate (13-methyltetradecanoyl, iso-C15) in the cytosol. isopentadecanoyl-CDPdiacylglycerolsn-glycerol-3-phosphate 3-phosphatidyltransferase (EC 2.7.8.5), encoded by Aminivibrio_pyruvatiphilus_DSM_25964__.RAST.CDS.347. MetaNetX MNXR28719.
- H2O + Phosphatidylglycerophosphate (13-methyltetradecanoyl, iso-C15) => Phosphatidylglycerol (13-methyltetradecanoyl, iso-C15) + phosphate in the cytosol. isopentadecanoyl-Phosphatidylglycerophosphate phosphohydrolase (EC 3.1.3.27), encoded by Aminivibrio_pyruvatiphilus_DSM_25964__.RAST.CDS.2043. MetaNetX MNXR28725.
- Glycerol 3-phosphate + H+ + fa3coa,Iso-C15:0 CoA Isopentadecanoyl-CoA => 1-isopentadecanoyl-sn-glycerol 3-phosphate (13-methyl-tetradecanoyl, iso-C15) + CoA in the cytosol. isopentadecanoyl-glycerol-3-phosphate O-acyltransferase (EC 2.3.1.15), encoded by Aminivibrio_pyruvatiphilus_DSM_25964__.RAST.CDS.936 and Aminivibrio_pyruvatiphilus_DSM_25964__.RAST.CDS.1878. MetaNetX MNXR28665.
- 1-isoheptadecanoyl-sn-glycerol 3-phosphate (15-methyl-hexadecanoyl, iso-C17) + fa11coa, Iso-C17:0 CoA Isoheptadecanoyl-CoA => CoA + 1,2-diisoheptadecanoyl-sn-glycerol 3-phosphate (15-methyl-hexadecanoyl, iso-C17) in the cytosol. isoheptadecanoyl-1-acylglycerol-3-phosphate O-acyltransferase (EC 2.3.1.51), encoded by Aminivibrio_pyruvatiphilus_DSM_25964__.RAST.CDS.957. MetaNetX MNXR28672.
- CTP + H+ + 1,2-diisoheptadecanoyl-sn-glycerol 3-phosphate (15-methyl-hexadecanoyl, iso-C17) => CDP-1,2-diisoheptadecanoylglycerol (15-methyl-hexadecanoyl, iso-C17) + Diphosphate in the cytosol. isoheptadecanoyl-phosphatidate cytidylyltransferase (EC 2.7.7.41), encoded by Aminivibrio_pyruvatiphilus_DSM_25964__.RAST.CDS.2856. MetaNetX MNXR80501.
- CDP-1,2-diisoheptadecanoylglycerol (15-methyl-hexadecanoyl, iso-C17) + Glycerol 3-phosphate => CMP + H+ + Phosphatidylglycerophosphate (15-methyl-hexadecanoyl, iso-C17) in the cytosol. isoheptadecanoyl-CDPdiacylglycerolsn-glycerol-3-phosphate 3-phosphatidyltransferase (EC 2.7.8.5), encoded by Aminivibrio_pyruvatiphilus_DSM_25964__.RAST.CDS.347. MetaNetX MNXR28716.
- H2O + Phosphatidylglycerophosphate (15-methyl-hexadecanoyl, iso-C17) => Phosphatidylglycerol (15-methyl-hexadecanoyl, iso-C17) + phosphate in the cytosol. isoheptadecanoyl-Phosphatidylglycerophosphate phosphohydrolase (EC 3.1.3.27), encoded by Aminivibrio_pyruvatiphilus_DSM_25964__.RAST.CDS.2043. MetaNetX MNXR28722.
- CDP-1,2-diisoheptadecanoylglycerol (15-methyl-hexadecanoyl, iso-C17) + L-serine => CMP + H+ + Phosphatidylserine (15-methyl-hexadecanoyl, iso-C17) in the cytosol. isoheptadecanoyl-CDPdiacylglycerol-serine O-phosphatidyltransferase (EC 2.7.8.8), no gene assigned. MetaNetX MNXR28683.
- H+ + Phosphatidylserine (15-methyl-hexadecanoyl, iso-C17) => CO2 + Phosphatidylethanolamine (15-methyl-hexadecanoyl, iso-C17) in the cytosol. isoheptadecanoyl-phosphatidylserine decarboxylase (EC 4.1.1.65), encoded by Aminivibrio_pyruvatiphilus_DSM_25964__.RAST.CDS.2577 or Aminivibrio_pyruvatiphilus_DSM_25964__.RAST.CDS.2901. MetaNetX MNXR28689.
- Glycerol 3-phosphate + fa11coa, Iso-C17:0 CoA Isoheptadecanoyl-CoA => 1-isoheptadecanoyl-sn-glycerol 3-phosphate (15-methyl-hexadecanoyl, iso-C17) + CoA in the cytosol. isoheptadecanoyl-glycerol-3-phosphate O-acyltransferase (EC 2.3.1.15), encoded by Aminivibrio_pyruvatiphilus_DSM_25964__.RAST.CDS.1878 and Aminivibrio_pyruvatiphilus_DSM_25964__.RAST.CDS.936. MetaNetX MNXR28662.
- 1-isohexadecanoyl-sn-glycerol 3-phosphate (14-methyl-pentadecanoyl, iso-C16) + fa6coa,Iso-C16:0 CoA Isohexadecanoyl-CoA => CoA + H+ + 1,2-diisohexadecanoyl-sn-glycerol 3-phosphate (14-methyl-pentadecanoyl, iso-C16) in the cytosol. isohexadecanoyl-1-acylglycerol-3-phosphate O-acyltransferase (EC 2.3.1.51), encoded by Aminivibrio_pyruvatiphilus_DSM_25964__.RAST.CDS.957. MetaNetX MNXR28676.
- CTP + H+ + 1,2-diisohexadecanoyl-sn-glycerol 3-phosphate (14-methyl-pentadecanoyl, iso-C16) => CDP-1,2-diisohexadecanoylglycerol (14-methyl-pentadecanoyl, iso-C16) + Diphosphate in the cytosol. isohexadecanoyl-phosphatidate cytidylyltransferase (EC 2.7.7.41), encoded by Aminivibrio_pyruvatiphilus_DSM_25964__.RAST.CDS.2856. MetaNetX MNXR80506.
- CDP-1,2-diisohexadecanoylglycerol (14-methyl-pentadecanoyl, iso-C16) + Glycerol 3-phosphate => CMP + H+ + Phosphatidylglycerophosphate (14-methylpentadecanoyl, iso-C16) in the cytosol. isohexadecanoyl-CDPdiacylglycerolsn-glycerol-3-phosphate 3-phosphatidyltransferase (EC 2.7.8.5), encoded by Aminivibrio_pyruvatiphilus_DSM_25964__.RAST.CDS.347. MetaNetX MNXR28721.
- H2O + Phosphatidylglycerophosphate (14-methylpentadecanoyl, iso-C16) => Phosphatidylglycerol (14-methylpentadecanoyl, iso-C16) + phosphate in the cytosol. isohexadecanoyl-Phosphatidylglycerophosphate phosphohydrolase (EC 3.1.3.27), encoded by Aminivibrio_pyruvatiphilus_DSM_25964__.RAST.CDS.2043. MetaNetX MNXR28727.
- Glycerol 3-phosphate + H+ + fa6coa,Iso-C16:0 CoA Isohexadecanoyl-CoA => 1-isohexadecanoyl-sn-glycerol 3-phosphate (14-methyl-pentadecanoyl, iso-C16) + CoA in the cytosol. isohexadecanoyl-glycerol-3-phosphate O-acyltransferase (EC 2.3.1.15), encoded by Aminivibrio_pyruvatiphilus_DSM_25964__.RAST.CDS.936 and Aminivibrio_pyruvatiphilus_DSM_25964__.RAST.CDS.1878. MetaNetX MNXR28667.
- 1-anteisopentadecanoyl-sn-glycerol 3-phosphate (12-methyl-tetradecanoyl, anteiso-C15) + fa4coa,Anteiso-C15:0 CoA Anteisopentadecanoyl-CoA => CoA + H+ + 1,2-dianteisopentadecanoyl-sn-glycerol 3-phosphate (12-methyl-tetradecanoyl, anteiso-C15) in the cytosol. anteisopentadecanoyl-1-acylglycerol-3-phosphate O-acyltransferase (EC 2.3.1.51), encoded by Aminivibrio_pyruvatiphilus_DSM_25964__.RAST.CDS.957. MetaNetX MNXR28675.
- CTP + H+ + 1,2-dianteisopentadecanoyl-sn-glycerol 3-phosphate (12-methyl-tetradecanoyl, anteiso-C15) => CDP-1,2-dianteisopentadecanoylglycerol (12-methyl-tetradecanoyl, anteiso-C15) + Diphosphate in the cytosol. anteisopentadecanoyl-phosphatidate cytidylyltransferase (EC 2.7.7.41), encoded by Aminivibrio_pyruvatiphilus_DSM_25964__.RAST.CDS.2856. MetaNetX MNXR80505.
- CDP-1,2-dianteisopentadecanoylglycerol (12-methyl-tetradecanoyl, anteiso-C15) + Glycerol 3-phosphate => CMP + H+ + Phosphatidylglycerophosphate (12-methyl-tetradecanoyl, anteiso-C15) in the cytosol. anteisopentadecanoyl-CDPdiacylglycerolsn-glycerol-3-phosphate 3-phosphatidyltransferase (EC 2.7.8.5), encoded by Aminivibrio_pyruvatiphilus_DSM_25964__.RAST.CDS.347. MetaNetX MNXR28720.
- H2O + Phosphatidylglycerophosphate (12-methyl-tetradecanoyl, anteiso-C15) => Phosphatidylglycerol (12-methyl-tetradecanoyl, anteiso-C15) + phosphate in the cytosol. anteisopentadecanoyl-Phosphatidylglycerophosphate phosphohydrolase (EC 3.1.3.27), encoded by Aminivibrio_pyruvatiphilus_DSM_25964__.RAST.CDS.2043. MetaNetX MNXR28726.
- fa4coa,Anteiso-C15:0 CoA Anteisopentadecanoyl-CoA + Glycerol 3-phosphate + H+ => 1-anteisopentadecanoyl-sn-glycerol 3-phosphate (12-methyl-tetradecanoyl, anteiso-C15) + CoA in the cytosol. anteisopentadecanoyl-glycerol-3-phosphate O-acyltransferase (EC 2.3.1.15), encoded by Aminivibrio_pyruvatiphilus_DSM_25964__.RAST.CDS.936 and Aminivibrio_pyruvatiphilus_DSM_25964__.RAST.CDS.1878. MetaNetX MNXR28666.
- 1-anteisoheptadecanoyl-sn-glycerol 3-phosphate (14-methyl-hexadecanoyl, anteiso-C17) + fa12coa,Anteiso-C17:0 CoA Anteisoheptadecanoyl-CoA => CoA + 1,2-dianteisoheptadecanoyl-sn-glycerol 3-phosphate (14-methyl-hexadecanoyl, anteiso-C17) in the cytosol. anteisoheptadecanoyl-1-acylglycerol-3-phosphate O-acyltransferase (EC 2.3.1.51), encoded by Aminivibrio_pyruvatiphilus_DSM_25964__.RAST.CDS.957. MetaNetX MNXR28671.
- CTP + H+ + 1,2-dianteisoheptadecanoyl-sn-glycerol 3-phosphate (14-methyl-hexadecanoyl, anteiso-C17) => CDP-1,2-dianteisoheptadecanoylglycerol (14-methyl-hexadecanoyl, anteiso-C17) + Diphosphate in the cytosol. anteisoheptadecanoyl-phosphatidate cytidylyltransferase (EC 2.7.7.41), encoded by Aminivibrio_pyruvatiphilus_DSM_25964__.RAST.CDS.2856. MetaNetX MNXR80502.
- CDP-1,2-dianteisoheptadecanoylglycerol (14-methyl-hexadecanoyl, anteiso-C17) + Glycerol 3-phosphate => CMP + H+ + Phosphatidylglycerophosphate (14-methyl-hexadecanoyl, anteiso-C17) in the cytosol. anteisoheptadecanoyl-CDPdiacylglycerolsn-glycerol-3-phosphate 3-phosphatidyltransferase (EC 2.7.8.5), encoded by Aminivibrio_pyruvatiphilus_DSM_25964__.RAST.CDS.347. MetaNetX MNXR28717.
- H2O + Phosphatidylglycerophosphate (14-methyl-hexadecanoyl, anteiso-C17) => Phosphatidylglycerol (14-methyl-hexadecanoyl, anteiso-C17) + phosphate in the cytosol. anteisoheptadecanoyl-Phosphatidylglycerophosphate phosphohydrolase (EC 3.1.3.27), encoded by Aminivibrio_pyruvatiphilus_DSM_25964__.RAST.CDS.2043. MetaNetX MNXR28723.
- CDP-1,2-dianteisoheptadecanoylglycerol (14-methyl-hexadecanoyl, anteiso-C17) + L-serine => CMP + H+ + Phosphatidylserine (14-methyl-hexadecanoyl, anteiso-C17) in the cytosol. anteisoheptadecanoyl-CDPdiacylglycerol-serine O-phosphatidyltransferase (EC 2.7.8.8), no gene assigned. MetaNetX MNXR28684.
- H+ + Phosphatidylserine (14-methyl-hexadecanoyl, anteiso-C17) => CO2 + Phosphatidylethanolamine (14-methyl-hexadecanoyl, anteiso-C17) in the cytosol. anteisoheptadecanoyl-phosphatidylserine decarboxylase (EC 4.1.1.65), encoded by Aminivibrio_pyruvatiphilus_DSM_25964__.RAST.CDS.2577 or Aminivibrio_pyruvatiphilus_DSM_25964__.RAST.CDS.2901. MetaNetX MNXR28690.
- fa12coa,Anteiso-C17:0 CoA Anteisoheptadecanoyl-CoA + Glycerol 3-phosphate => 1-anteisoheptadecanoyl-sn-glycerol 3-phosphate (14-methyl-hexadecanoyl, anteiso-C17) + CoA in the cytosol. anteisoheptadecanoyl-glycerol-3-phosphate O-acyltransferase (EC 2.3.1.15), encoded by Aminivibrio_pyruvatiphilus_DSM_25964__.RAST.CDS.936 and Aminivibrio_pyruvatiphilus_DSM_25964__.RAST.CDS.1878. MetaNetX MNXR28663.
- Acetyl-CoA + H2O + 2,3,4,5-Tetrahydrodipicolinate <=> N Acetyl L 2 amino 6 oxopimelate + CoA in the cytosol. apolipoprotein N acyl transferase (EC 2.3.1.-), encoded by Aminivibrio_pyruvatiphilus_DSM_25964__.RAST.CDS.2800. MetaNetX MNXR7835.
- sn-Glycero-3-phosphocholine + H2O => Choline + Glycerol 3-phosphate + H+ in the cytosol. Glycerophosphodiester Phosphodiesterase (Glycerophosphocholine) (EC 3.1.4.2, 3.1.4.46), encoded by Aminivibrio_pyruvatiphilus_DSM_25964__.RAST.CDS.3110. Rhea 16064; KEGG R01030; MetaNetX MNXR100410.
- Dodecanoyl-ACP (n-C12:0ACP) + Glycerol 3-phosphate => 1-acyl-sn-glycerol 3-phosphate(2-) + acyl carrier protein in the cytosol. glycerol-3-phosphate acyltransferase (C12:0) (EC 2.3.1.15), encoded by Aminivibrio_pyruvatiphilus_DSM_25964__.RAST.CDS.936 and Aminivibrio_pyruvatiphilus_DSM_25964__.RAST.CDS.1878. MetaNetX MNXR55513.
- 1-acyl-sn-glycerol 3-phosphate(2-) + Dodecanoyl-ACP (n-C12:0ACP) => acyl carrier protein + 1,2-didodecanoyl-sn-glycerol 3-phosphate in the cytosol. 1-tetradecanoyl-sn-glycerol 3-phosphate O-acyltransferase (n-C12:0) (EC 2.3.1.51), encoded by Aminivibrio_pyruvatiphilus_DSM_25964__.RAST.CDS.957. MetaNetX MNXR68311.
- CTP + H+ + 1,2-didodecanoyl-sn-glycerol 3-phosphate => CDP-1,2-didodecanoylglycerol + Diphosphate in the cytosol. CDP-diacylglycerol synthetase (n-C12:0) (EC 2.7.7.41), encoded by Aminivibrio_pyruvatiphilus_DSM_25964__.RAST.CDS.2856. MetaNetX MNXR68647.
- CDP-1,2-didodecanoylglycerol + Glycerol 3-phosphate => CMP + H+ + Phosphatidylglycerophosphate (didodecanoyl, n-C12:0) in the cytosol. Phosphatidylglycerol synthase (n-C12:0) (EC 2.7.8.5), encoded by Aminivibrio_pyruvatiphilus_DSM_25964__.RAST.CDS.347. MetaNetX MNXR69692.
- H2O + Phosphatidylglycerophosphate (didodecanoyl, n-C12:0) => Phosphatidylglycerol (didodecanoyl, n-C12:0) + phosphate in the cytosol. phosphatidylglycerol phosphate phosphatase (n-C14:0) (EC 3.1.3.27), encoded by Aminivibrio_pyruvatiphilus_DSM_25964__.RAST.CDS.2043. MetaNetX MNXR69680.
- Glycerol 3-phosphate + Myristoyl-ACP (n-C14:0ACP) => 1-tetradecanoyl-sn-glycerol 3-phosphate + acyl carrier protein in the cytosol. glycerol-3-phosphate acyltransferase (C14:0) (EC 2.3.1.15), encoded by Aminivibrio_pyruvatiphilus_DSM_25964__.RAST.CDS.936 and Aminivibrio_pyruvatiphilus_DSM_25964__.RAST.CDS.1878. MetaNetX MNXR69065.
- 1-tetradecanoyl-sn-glycerol 3-phosphate + Myristoyl-ACP (n-C14:0ACP) => acyl carrier protein + 1,2-ditetradecanoyl-sn-glycerol 3-phosphate in the cytosol. 1-tetradecanoyl-sn-glycerol 3-phosphate O-acyltransferase (n-C14:0) (EC 2.3.1.51), encoded by Aminivibrio_pyruvatiphilus_DSM_25964__.RAST.CDS.957. MetaNetX MNXR81582.
- Glycerol 3-phosphate + cis-tetradec-7-enoyl-[acyl-carrier protein] (n-C14:1) => 1-tetradec-7-enoyl-sn-glycerol 3-phosphate + acyl carrier protein in the cytosol. glycerol-3-phosphate acyltransferase (C14:1) (EC 2.3.1.15), encoded by Aminivibrio_pyruvatiphilus_DSM_25964__.RAST.CDS.1878 and Aminivibrio_pyruvatiphilus_DSM_25964__.RAST.CDS.936. MetaNetX MNXR69066.
- 1-tetradec-7-enoyl-sn-glycerol 3-phosphate + cis-tetradec-7-enoyl-[acyl-carrier protein] (n-C14:1) => acyl carrier protein + 1,2-ditetradec-7-enoyl-sn-glycerol 3-phosphate in the cytosol. 1-tetradec-7-enoyl-sn-glycerol 3-phosphate O-acyltransferase (n-C14:1) (EC 2.3.1.51), encoded by Aminivibrio_pyruvatiphilus_DSM_25964__.RAST.CDS.957. MetaNetX MNXR68313.
- CTP + H+ + 1,2-ditetradec-7-enoyl-sn-glycerol 3-phosphate => CDP-1,2-ditetradec-7-enoylglycerol + Diphosphate in the cytosol. CDP-diacylglycerol synthetase (n-C14:1) (EC 2.7.7.41), encoded by Aminivibrio_pyruvatiphilus_DSM_25964__.RAST.CDS.2856. MetaNetX MNXR68649.
- CDP-1,2-ditetradec-7-enoylglycerol + Glycerol 3-phosphate => CMP + H+ + Phosphatidylglycerophosphate (ditetradec-7-enoyl, n-C14:1) in the cytosol. Phosphatidylglycerol synthase (n-C14:1) (EC 2.7.8.5), encoded by Aminivibrio_pyruvatiphilus_DSM_25964__.RAST.CDS.347. MetaNetX MNXR69694.
- H2O + Phosphatidylglycerophosphate (ditetradec-7-enoyl, n-C14:1) => Phosphatidylglycerol (ditetradec-7-enoyl, n-C14:1) + phosphate in the cytosol. phosphatidylglycerol phosphate phosphatase (n-C14:1) (EC 3.1.3.27), encoded by Aminivibrio_pyruvatiphilus_DSM_25964__.RAST.CDS.2043. MetaNetX MNXR94244.
- Glycerol 3-phosphate + Palmitoyl-ACP (n-C16:0ACP) => 1-hexadecanoyl-sn-glycerol 3-phosphate + acyl carrier protein in the cytosol. glycerol-3-phosphate acyltransferase (C16:0) (EC 2.3.1.15), encoded by Aminivibrio_pyruvatiphilus_DSM_25964__.RAST.CDS.1878 and Aminivibrio_pyruvatiphilus_DSM_25964__.RAST.CDS.936. MetaNetX MNXR69067.
- 1-hexadecanoyl-sn-glycerol 3-phosphate + Palmitoyl-ACP (n-C16:0ACP) => acyl carrier protein + 1,2-dihexadecanoyl-sn-glycerol 3-phosphate in the cytosol. 1-hexadecanoyl-sn-glycerol 3-phosphate O-acyltransferase (n-C16:0) (EC 2.3.1.51), encoded by Aminivibrio_pyruvatiphilus_DSM_25964__.RAST.CDS.957. MetaNetX MNXR81583.
- Glycerol 3-phosphate + cis-hexadec-9-enoyl-[acyl-carrier protein] (n-C16:1) => 1-hexadec-9-enoyl-sn-glycerol 3-phosphate + acyl carrier protein in the cytosol. glycerol-3-phosphate acyltransferase (C16:1) (EC 2.3.1.15), encoded by Aminivibrio_pyruvatiphilus_DSM_25964__.RAST.CDS.1878 and Aminivibrio_pyruvatiphilus_DSM_25964__.RAST.CDS.936. MetaNetX MNXR82925.
- 1-hexadec-9-enoyl-sn-glycerol 3-phosphate + cis-hexadec-9-enoyl-[acyl-carrier protein] (n-C16:1) => acyl carrier protein + 1,2-dihexadec-9-enoyl-sn-glycerol 3-phosphate in the cytosol. 1-hexadec-7-enoyl-sn-glycerol 3-phosphate O-acyltransferase (n-C16:1) (EC 2.3.1.51), encoded by Aminivibrio_pyruvatiphilus_DSM_25964__.RAST.CDS.957. MetaNetX MNXR81585.
- CTP + H+ + 1,2-dihexadec-9-enoyl-sn-glycerol 3-phosphate => CDP-1,2-dihexadec-9-enoylglycerol + Diphosphate in the cytosol. CDP-diacylglycerol synthetase (n-C16:1) (EC 2.7.7.41), encoded by Aminivibrio_pyruvatiphilus_DSM_25964__.RAST.CDS.2856. MetaNetX MNXR68652.
- CDP-1,2-dihexadec-9-enoylglycerol + Glycerol 3-phosphate => CMP + H+ + Phosphatidylglycerophosphate (dihexadec-9-enoyl, n-C16:1) in the cytosol. Phosphatidylglycerol synthase (n-C16:1) (EC 2.7.8.5), encoded by Aminivibrio_pyruvatiphilus_DSM_25964__.RAST.CDS.347. MetaNetX MNXR69697.
- H2O + Phosphatidylglycerophosphate (dihexadec-9-enoyl, n-C16:1) => Phosphatidylglycerol (dihexadec-9-enoyl, n-C16:1) + phosphate in the cytosol. phosphatidylglycerol phosphate phosphatase (n-C16:1) (EC 3.1.3.27), encoded by Aminivibrio_pyruvatiphilus_DSM_25964__.RAST.CDS.2043. MetaNetX MNXR69685.
- Glycerol 3-phosphate + Octadecanoyl-ACP (n-C18:0ACP) => 1-octadecanoyl-sn-glycerol 3-phosphate + acyl carrier protein in the cytosol. glycerol-3-phosphate acyltransferase (C18:0) (EC 2.3.1.15), encoded by Aminivibrio_pyruvatiphilus_DSM_25964__.RAST.CDS.936 and Aminivibrio_pyruvatiphilus_DSM_25964__.RAST.CDS.1878. MetaNetX MNXR82926.
- 1-octadecanoyl-sn-glycerol 3-phosphate + Octadecanoyl-ACP (n-C18:0ACP) => acyl carrier protein + 1,2-dioctadecanoyl-sn-glycerol 3-phosphate in the cytosol. 1-octadecanoyl-sn-glycerol 3-phosphate O-acyltransferase (n-C18:0) (EC 2.3.1.51), encoded by Aminivibrio_pyruvatiphilus_DSM_25964__.RAST.CDS.957. MetaNetX MNXR81586.
- Glycerol 3-phosphate + cis-octadec-11-enoyl-[acyl-carrier protein] (n-C18:1) => 1-octadec-11-enoyl-sn-glycerol 3-phosphate + acyl carrier protein in the cytosol. glycerol-3-phosphate acyltransferase (C18:1) (EC 2.3.1.15), encoded by Aminivibrio_pyruvatiphilus_DSM_25964__.RAST.CDS.936 and Aminivibrio_pyruvatiphilus_DSM_25964__.RAST.CDS.1878. MetaNetX MNXR82928.
- 1-octadec-11-enoyl-sn-glycerol 3-phosphate + cis-octadec-11-enoyl-[acyl-carrier protein] (n-C18:1) => acyl carrier protein + 1,2-dioctadec-11-enoyl-sn-glycerol 3-phosphate in the cytosol. 1-octadec-7-enoyl-sn-glycerol 3-phosphate O-acyltransferase (n-C18:1) (EC 2.3.1.51), encoded by Aminivibrio_pyruvatiphilus_DSM_25964__.RAST.CDS.957. MetaNetX MNXR81588.
- CTP + H+ + 1,2-dioctadec-11-enoyl-sn-glycerol 3-phosphate => CDP-1,2-dioctadec-11-enoylglycerol + Diphosphate in the cytosol. CDP-diacylglycerol synthetase (n-C18:1) (EC 2.7.7.41), encoded by Aminivibrio_pyruvatiphilus_DSM_25964__.RAST.CDS.2856. MetaNetX MNXR68654.
- CDP-1,2-dioctadec-11-enoylglycerol + Glycerol 3-phosphate => CMP + H+ + Phosphatidylglycerophosphate (dioctadec-11-enoyl, n-C18:1) in the cytosol. Phosphatidylglycerol synthase (n-C18:1) (EC 2.7.8.5), encoded by Aminivibrio_pyruvatiphilus_DSM_25964__.RAST.CDS.347. MetaNetX MNXR69699.
- H2O + Phosphatidylglycerophosphate (dioctadec-11-enoyl, n-C18:1) => Phosphatidylglycerol (dioctadec-11-enoyl, n-C18:1) + phosphate in the cytosol. phosphatidylglycerol phosphate phosphatase (n-C18:1) (EC 3.1.3.27), encoded by Aminivibrio_pyruvatiphilus_DSM_25964__.RAST.CDS.2043. MetaNetX MNXR69687.
- Glycerol 3-phosphate + NAD+ <=> Dihydroxyacetone phosphate + H+ + NADH in the cytosol. Glycerol-3-Phosphate Dehydrogenase (NAD) (EC 1.1.1.94), encoded by Aminivibrio_pyruvatiphilus_DSM_25964__.RAST.CDS.1276. MetaNetX MNXR2438.
- Dihydroxyacetone phosphate + H2O => glycerone + phosphate in the cytosol. Alkaline Phosphatase (EC 3.1.3.1), encoded by Aminivibrio_pyruvatiphilus_DSM_25964__.RAST.CDS.1474 or Aminivibrio_pyruvatiphilus_DSM_25964__.RAST.CDS.779 or Aminivibrio_pyruvatiphilus_DSM_25964__.RAST.CDS.2698. MetaNetX MNXR662.
- Glycerol 3-phosphate + NADP+ => Dihydroxyacetone phosphate + H+ + NADPH in the cytosol. glycerol-3-phosphate dehydrogenase (NADP) (EC 1.1.1.94), encoded by Aminivibrio_pyruvatiphilus_DSM_25964__.RAST.CDS.1276. Rhea 11099; KEGG R00844; MetaNetX MNXR99877.
- sn-Glycero-3-phosphoethanolamine + H2O => Ethanolamine + Glycerol 3-phosphate + H+ in the cytosol. Glycerophosphodiester phosphodiesterase (Glycerophosphoethanolamine) (EC 3.1.4.46), encoded by Aminivibrio_pyruvatiphilus_DSM_25964__.RAST.CDS.3110. MetaNetX MNXR2803.
- Glycerophosphoglycerol + H2O => Glycerol 3-phosphate + Glycerol + H+ in the cytosol. Glycerophosphodiester phosphodiesterase (Glycerophosphoglycerol) (EC 3.1.4.46), encoded by Aminivibrio_pyruvatiphilus_DSM_25964__.RAST.CDS.3110. MetaNetX MNXR69183.
- H+ + phosphatidylserine (didodecanoyl, n-C12:0) => CO2 + phosphatidylethanolamine (didodecanoyl, n-C12:0) in the cytosol. Phosphatidylserine decarboxylase (n-C12:0) (EC 4.1.1.65), encoded by Aminivibrio_pyruvatiphilus_DSM_25964__.RAST.CDS.2577 or Aminivibrio_pyruvatiphilus_DSM_25964__.RAST.CDS.2901. MetaNetX MNXR84034.
- H+ + phosphatidylserine (ditetradecanoyl, n-C14:0) => CO2 + phosphatidylethanolamine (ditetradecanoyl, n-C14:0) in the cytosol. Phosphatidylserine decarboxylase (n-C14:0) (EC 4.1.1.65), encoded by Aminivibrio_pyruvatiphilus_DSM_25964__.RAST.CDS.2577 or Aminivibrio_pyruvatiphilus_DSM_25964__.RAST.CDS.2901. MetaNetX MNXR69802.
- H+ + phosphatidylserine (ditetradec-7-enoyl, n-C14:1) => CO2 + phosphatidylethanolamine (ditetradec-7-enoyl, n-C14:1) in the cytosol. Phosphatidylserine decarboxylase (n-C14:1) (EC 4.1.1.65), encoded by Aminivibrio_pyruvatiphilus_DSM_25964__.RAST.CDS.2577 or Aminivibrio_pyruvatiphilus_DSM_25964__.RAST.CDS.2901. MetaNetX MNXR94266.
- H+ + phosphatidylserine (dihexadecanoyl, n-C16:0) => CO2 + phosphatidylethanolamine (dihexadecanoyl, n-C16:0) in the cytosol. Phosphatidylserine decarboxylase (n-C16:0) (EC 4.1.1.65), encoded by Aminivibrio_pyruvatiphilus_DSM_25964__.RAST.CDS.2577 or Aminivibrio_pyruvatiphilus_DSM_25964__.RAST.CDS.2901. MetaNetX MNXR69804.
- H+ + phosphatidylserine (dihexadec-9-enoyl, n-C16:1) => CO2 + phosphatidylethanolamine (dihexadec-9enoyl, n-C16:1) in the cytosol. Phosphatidylserine decarboxylase (n-C16:1) (EC 4.1.1.65), encoded by Aminivibrio_pyruvatiphilus_DSM_25964__.RAST.CDS.2901 or Aminivibrio_pyruvatiphilus_DSM_25964__.RAST.CDS.2577. MetaNetX MNXR84036.
- H+ + phosphatidylserine (dioctadec-11-enoyl, n-C18:1) => CO2 + phosphatidylethanolamine (dioctadec-11-enoyl, n-C18:1) in the cytosol. Phosphatidylserine decarboxylase (n-C18:1) (EC 4.1.1.65), encoded by Aminivibrio_pyruvatiphilus_DSM_25964__.RAST.CDS.2577 or Aminivibrio_pyruvatiphilus_DSM_25964__.RAST.CDS.2901. MetaNetX MNXR69807.
- H+ + Phosphatidylserine (12-methyl-tetradecanoyl, anteiso-C15) => CO2 + Phosphatidylethanolamine (12-methyl-tetradecanoyl, anteiso-C15) in the cytosol. anteisopentadecanoyl-phosphatidylserine decarboxylase (EC 4.1.1.65), encoded by Aminivibrio_pyruvatiphilus_DSM_25964__.RAST.CDS.2577 or Aminivibrio_pyruvatiphilus_DSM_25964__.RAST.CDS.2901. MetaNetX MNXR28693.
- H+ + Phosphatidylserine (12-methyl-tridecanoyl, iso-C14) => CO2 + Phosphatidylethanolamine (12-methyl-tridecanoyl, iso-C14) in the cytosol. isotetradecanoyl-phosphatidylserine decarboxylase (EC 4.1.1.65), encoded by Aminivibrio_pyruvatiphilus_DSM_25964__.RAST.CDS.2577 or Aminivibrio_pyruvatiphilus_DSM_25964__.RAST.CDS.2901. MetaNetX MNXR28691.
- H+ + Phosphatidylserine (13-methyl-tetradecanoyl, iso-C15) => CO2 + Phosphatidylethanolamine (13-methyl-tetradecanoyl, iso-C15) in the cytosol. isopentadecanoyl-phosphatidylserine decarboxylase (EC 4.1.1.65), encoded by Aminivibrio_pyruvatiphilus_DSM_25964__.RAST.CDS.2901 or Aminivibrio_pyruvatiphilus_DSM_25964__.RAST.CDS.2577. MetaNetX MNXR28692.
- H+ + Phosphatidylserine (14-methyl-pentadecanoyl, iso-C16) => CO2 + Phosphatidylethanolamine (14-methyl-pentadecanoyl, iso-C16) in the cytosol. isohexadecanoyl-phosphatidylserine decarboxylase (EC 4.1.1.65), encoded by Aminivibrio_pyruvatiphilus_DSM_25964__.RAST.CDS.2901 or Aminivibrio_pyruvatiphilus_DSM_25964__.RAST.CDS.2577. MetaNetX MNXR28694.

Genes: Aminivibrio_pyruvatiphilus_DSM_25964__.RAST.CDS.933, Aminivibrio_pyruvatiphilus_DSM_25964__.RAST.CDS.957, Aminivibrio_pyruvatiphilus_DSM_25964__.RAST.CDS.1474, Aminivibrio_pyruvatiphilus_DSM_25964__.RAST.CDS.779, Aminivibrio_pyruvatiphilus_DSM_25964__.RAST.CDS.2698, Aminivibrio_pyruvatiphilus_DSM_25964__.RAST.CDS.2800, Aminivibrio_pyruvatiphilus_DSM_25964__.RAST.CDS.2717, Aminivibrio_pyruvatiphilus_DSM_25964__.RAST.CDS.1643, Aminivibrio_pyruvatiphilus_DSM_25964__.RAST.CDS.2856, Aminivibrio_pyruvatiphilus_DSM_25964__.RAST.CDS.936, Aminivibrio_pyruvatiphilus_DSM_25964__.RAST.CDS.1878, Aminivibrio_pyruvatiphilus_DSM_25964__.RAST.CDS.1276, Aminivibrio_pyruvatiphilus_DSM_25964__.RAST.CDS.2560, Aminivibrio_pyruvatiphilus_DSM_25964__.RAST.CDS.3110, Aminivibrio_pyruvatiphilus_DSM_25964__.RAST.CDS.2043, Aminivibrio_pyruvatiphilus_DSM_25964__.RAST.CDS.347, Aminivibrio_pyruvatiphilus_DSM_25964__.RAST.CDS.2577, Aminivibrio_pyruvatiphilus_DSM_25964__.RAST.CDS.2901

Subsystem: Glycerophospholipid metabolism